A KEGG organism pathway
Organism: Debaryomyces hansenii (Eukaryotes > Fungi > Ascomycetes > Pichiomycetes)
Projected from a reference pathway through KEGG orthologs, so not all of it need apply to this organism.

[Genes]
* SNR19 (DEHA2A07898r): U1 RNA [K14276]
* SNR20 (DEHA2D10846r): U2 RNA [K14277]
* SNR14 (DEHA2D16852r): U4 RNA [K14278]
* SNR7 (DEHA2B02662r): U5 RNA [K14279]
* SNR6 (DEHA2D15774r): U6 RNA [K14280]
* DEHA2D07238g: DEHA2D07238p [K13095]
* DEHA2A03058g: DEHA2A03058p [K12836]
* DEHA2G04004g: DEHA2G04004p [K12837]
* DEHA2F04466g: DEHA2F04466p [K12811; EC 5.6.2.7]
* DEHA2F06138g: DEHA2F06138p [K12812; EC 5.6.2.7]
* DEHA2F10538g: DEHA2F10538p [K12858; EC 5.6.2.7]
* DEHA2G12892g: DEHA2G12892p [K12854; EC 5.6.2.6]
* DEHA2F08162g: DEHA2F08162p [K12853]
* DEHA2B08448g: DEHA2B08448p [K12814; EC 5.6.2.6]
* DEHA2G04664g: DEHA2G04664p [K28512]
* DEHA2E22506g: DEHA2E22506p [K28450]
* DEHA2G03696g: DEHA2G03696p [K28527]
* DEHA2E09284g: DEHA2E09284p [K12815; EC 5.6.2.6]
* DEHA2G10142g: DEHA2G10142p [K12816]
* DEHA2A07150g: DEHA2A07150p [K12817]
* DEHA2F04554g: DEHA2F04554p [K12819]
* DEHA2D13882g: DEHA2D13882p [K12818; EC 5.6.2.6]
* DEHA2A09372g: DEHA2A09372p [K12820; EC 5.6.2.6]
* DEHA2B03674g: DEHA2B03674p [K11086]
* DEHA2A13948g: DEHA2A13948p [K11087]
* DEHA2F02156g: DEHA2F02156p [K11096]
* DEHA2E13420g: DEHA2E13420p [K11088]
* DEHA2G05192g: DEHA2G05192p [K11097]
* DEHA2E09878g: DEHA2E09878p [K11098]
* DEHA2F07854g: DEHA2F07854p [K11093]
* DEHA2F02002g: DEHA2F02002p [K11095]
* DEHA2E16984g: DEHA2E16984p [K12821]
* DEHA2A12958g: DEHA2A12958p [K12823; EC 5.6.2.7]
* DEHA2D03278g: DEHA2D03278p [K11092]
* DEHA2B13684g: DEHA2B13684p [K11094]
* DEHA2B02926g: DEHA2B02926p [K12825]
* DEHA2E13684g: DEHA2E13684p [K12826]
* DEHA2E11352g: DEHA2E11352p [K12827]
* DEHA2G21450g: DEHA2G21450p [K12828]
* DEHA2G06072g: DEHA2G06072p [K12829]
* DEHA2A08932g: DEHA2A08932p [K12830]
* DEHA2F24068g: DEHA2F24068p [K12831]
* DEHA2F10406g: DEHA2F10406p [K12832]
* DEHA2B00990g: DEHA2B00990p [K12833]
* DEHA2C11990g: DEHA2C11990p [K12833]
* DEHA2F01562g: DEHA2F01562p [K12834]
* DEHA2F21252g: DEHA2F21252p [K12621]
* DEHA2E04510g: DEHA2E04510p [K12622]
* DEHA2B05918g: DEHA2B05918p [K12623]
* DEHA2F25036g: DEHA2F25036p [K12624]
* DEHA2D18282g: DEHA2D18282p [K12625]
* DEHA2E09724g: DEHA2E09724p [K12626]
* DEHA2G06886g: DEHA2G06886p [K12627]
* DEHA2G05566g: DEHA2G05566p [K12843]
* DEHA2E02398g: DEHA2E02398p [K12662]
* DEHA2A09900g: DEHA2A09900p [K09567; EC 5.2.1.8]
* DEHA2C07744g: DEHA2C07744p [K12844]
* DEHA2F11616g: small nucleolar ribonucleoprotein SNU13 [K12845]
* DEHA2D05104g: DEHA2D05104p [K12855]
* DEHA2E02068g: DEHA2E02068p [K12856]
* DEHA2D15466g: DEHA2D15466p [K12857]
* DEHA2D10758g: DEHA2D10758p [K12859]
* DEHA2F03652g: DEHA2F03652p [K12846]
* DEHA2F25168g: DEHA2F25168p [K12847]
* DEHA2G08008g: DEHA2G08008p [K11984]
* DEHA2B07480g: DEHA2B07480p [K12848]
* DEHA2B15400g: DEHA2B15400p [K12851]
* DEHA2F03058g: DEHA2F03058p [K10599; EC 2.3.2.27]
* DEHA2C12650g: DEHA2C12650p [K12862]
* DEHA2E16566g: DEHA2E16566p [K12863]
* DEHA2A11044g: DEHA2A11044p [K03283]
* DEHA2D05346g: DEHA2D05346p [K03283]
* DEHA2D12584g: DEHA2D12584p [K03283]
* DEHA2C04444g: DEHA2C04444p [K06063]
* DEHA2E08954g: DEHA2E08954p [K12867]
* DEHA2C03366g: DEHA2C03366p [K12868]
* DEHA2D07172g: DEHA2D07172p [K12869]
* DEHA2C13574g: DEHA2C13574p [K12870]
* DEHA2F07964g: DEHA2F07964p [K12871]
* DEHA2F06490g: DEHA2F06490p [K12872]
* DEHA2F11286g: DEHA2F11286p [K12873]
* DEHA2C14256g: DEHA2C14256p [K13106]
* DEHA2D16544g: DEHA2D16544p [K13107]
* DEHA2D04048g: DEHA2D04048p [K13025; EC 5.6.2.7]
* DEHA2C06798g: DEHA2C06798p [K12879]
* DEHA2E11814g: DEHA2E11814p [K12880]
* DEHA2B12122g: DEHA2B12122p [K12881]
* DEHA2G13662g: DEHA2G13662p [K12881]
* DEHA2F12914g: DEHA2F12914p [K12882]
* DEHA2D02618g: DEHA2D02618p [K12883]

This pathway is Spliceosome - Debaryomyces hansenii.
KEGG pathway dha03040
Class: Genetic Information Processing > Transcription
